A6I2C5
Organism: Rattus norvegicus (translated from human by orthology)
Evidence: text mining, prediction, high-throughput screens or automatic expansion of pathway diagrams; not curated as such by hand
Identifier: A6I2C5

Text-mined or predicted regulation:
Transcription factors without a cited paper, each regulates transcription of A6I2C5: A0A0G2K7Q3, Etv4, Hhex, Irf2, Meis1, Meis2, Pknox1, Terf2, Znf24 [ReMap, DoRothEA confidence D]; A0A8I5ZMQ8 [ARACNe-GTEx, PAZAR, DoRothEA confidence D]; A6KC47, Esr1, Ets1, Fos, Foxa1, Hnf4a, Mitf, Tal1 [PAZAR, DoRothEA confidence D]; Gata2 [JASPAR, PAZAR, DoRothEA confidence C]; Gata3, Tfap2c [HOCOMOCO, PAZAR, DoRothEA confidence C]; Trim28 [ENCODE-proximal]